MapMan bin: Cell cycle organisation > DNA replication > preinitiation > chromatin stabilizing factor (TSK)
Species: Lupinus albus
Database: MapMan bin assignment (PLAZA 5.0)
Identifier: 13.2.1.7
Parent bin: Cell cycle organisation > DNA replication > preinitiation

Genes assigned to this bin (2):
- Lalb_Chr13g0296501
- Lalb_Chr12g0203281
